ORUFI06G25170 targets
Oryza rufipogon, PlantRegMap

Method: promoter scan with the factor's binding motif, no further support

Genes with the motif in their promoter (892):
EPlORUG00000000007, EPlORUG00000000025, EPlORUG00000000026, EPlORUG00000000027, EPlORUG00000000040, EPlORUG00000000059, EPlORUG00000000146, EPlORUG00000000225, EPlORUG00000000438, EPlORUG00000000461, EPlORUG00000000563, EPlORUG00000000575, EPlORUG00000000804, EPlORUG00000000805, EPlORUG00000000808, EPlORUG00000000913, EPlORUG00000000930, EPlORUG00000000938, EPlORUG00000000939, EPlORUG00000001021, EPlORUG00000001053, EPlORUG00000001055, EPlORUG00000001072, EPlORUG00000001077, EPlORUG00000001088,
EPlORUG00000001093, EPlORUG00000001101, EPlORUG00000001205, EPlORUG00000001238, EPlORUG00000001241, EPlORUG00000001283, EPlORUG00000001291, EPlORUG00000001395, EPlORUG00000001453, EPlORUG00000001717, EPlORUG00000001723, EPlORUG00000001729, EPlORUG00000001744, EPlORUG00000001750, EPlORUG00000001760, EPlORUG00000001763, EPlORUG00000001787, EPlORUG00000001842, EPlORUG00000001847, EPlORUG00000001852, EPlORUG00000001916, EPlORUG00000001918, EPlORUG00000001922, EPlORUG00000002315, EPlORUG00000002364,
EPlORUG00000002377, EPlORUG00000002406, EPlORUG00000002559, EPlORUG00000002583, EPlORUG00000002677, EPlORUG00000002715, EPlORUG00000002716, EPlORUG00000002728, EPlORUG00000002824, EPlORUG00000002826, EPlORUG00000002837, EPlORUG00000002909, EPlORUG00000002975, EPlORUG00000002993, EPlORUG00000003006, EPlORUG00000003010, EPlORUG00000003057, EPlORUG00000003116, EPlORUG00000003142, EPlORUG00000003144, EPlORUG00000003149, EPlORUG00000003165, ORUFI01G00200, ORUFI01G00220, ORUFI01G00480,
ORUFI01G00880, ORUFI01G01200, ORUFI01G01490, ORUFI01G01500, ORUFI01G02140, ORUFI01G03040, ORUFI01G03740, ORUFI01G04000, ORUFI01G04880, ORUFI01G05260, ORUFI01G05440, ORUFI01G05450, ORUFI01G05690, ORUFI01G08190, ORUFI01G09160, ORUFI01G09530, ORUFI01G09980, ORUFI01G10390, ORUFI01G10870, ORUFI01G10910, ORUFI01G12150, ORUFI01G12160, ORUFI01G13020, ORUFI01G13480, ORUFI01G13530,
ORUFI01G13990, ORUFI01G14100, ORUFI01G14120, ORUFI01G14410, ORUFI01G14500, ORUFI01G14520, ORUFI01G14610, ORUFI01G14620, ORUFI01G14770, ORUFI01G15650, ORUFI01G15730, ORUFI01G15850, ORUFI01G16020, ORUFI01G16300, ORUFI01G16510, ORUFI01G16710, ORUFI01G16730, ORUFI01G17440, ORUFI01G17550, ORUFI01G17790, ORUFI01G17990, ORUFI01G18410, ORUFI01G18940, ORUFI01G19170, ORUFI01G19730,
ORUFI01G19850, ORUFI01G20310, ORUFI01G20330, ORUFI01G20950, ORUFI01G22250, ORUFI01G22330, ORUFI01G22790, ORUFI01G22990, ORUFI01G23160, ORUFI01G23170, ORUFI01G23550, ORUFI01G23740, ORUFI01G24030, ORUFI01G26160, ORUFI01G27380, ORUFI01G27470, ORUFI01G27510, ORUFI01G27750, ORUFI01G29440, ORUFI01G29770, ORUFI01G30020, ORUFI01G30700, ORUFI01G30770, ORUFI01G30790, ORUFI01G31300,
ORUFI01G31720, ORUFI01G31750, ORUFI01G31800, ORUFI01G32360, ORUFI01G32460, ORUFI01G32730, ORUFI01G33800, ORUFI01G33950, ORUFI01G33960, ORUFI01G34040, ORUFI01G34130, ORUFI01G34540, ORUFI01G35310, ORUFI01G35790, ORUFI01G36610, ORUFI01G36720, ORUFI01G39660, ORUFI01G39710, ORUFI01G40510, ORUFI01G40770, ORUFI01G41040, ORUFI01G42560, ORUFI01G43740, ORUFI01G44590, ORUFI01G45330,
ORUFI01G45580, ORUFI01G45640, ORUFI01G45880, ORUFI01G46350, ORUFI01G46370, ORUFI01G47890, ORUFI01G48740, ORUFI01G49140, ORUFI01G49290, ORUFI01G49370, ORUFI01G49410, ORUFI02G01810, ORUFI02G01830, ORUFI02G02050, ORUFI02G02290, ORUFI02G02550, ORUFI02G02740, ORUFI02G03310, ORUFI02G03440, ORUFI02G03500, ORUFI02G05080, ORUFI02G06110, ORUFI02G06350, ORUFI02G07040, ORUFI02G07130,
ORUFI02G07150, ORUFI02G07540, ORUFI02G08040, ORUFI02G09760, ORUFI02G10260, ORUFI02G10280, ORUFI02G10810, ORUFI02G11420, ORUFI02G12050, ORUFI02G14110, ORUFI02G14430, ORUFI02G15540, ORUFI02G15810, ORUFI02G16370, ORUFI02G16460, ORUFI02G17140, ORUFI02G17250, ORUFI02G18920, ORUFI02G20660, ORUFI02G20680, ORUFI02G20910, ORUFI02G20990, ORUFI02G21000, ORUFI02G21420, ORUFI02G22150,
ORUFI02G23240, ORUFI02G23450, ORUFI02G23460, ORUFI02G23950, ORUFI02G23960, ORUFI02G24820, ORUFI02G25170, ORUFI02G25750, ORUFI02G26290, ORUFI02G26310, ORUFI02G26920, ORUFI02G28130, ORUFI02G28290, ORUFI02G28800, ORUFI02G29580, ORUFI02G29640, ORUFI02G30440, ORUFI02G30490, ORUFI02G30680, ORUFI02G31430, ORUFI02G31940, ORUFI02G32770, ORUFI02G32870, ORUFI02G32890, ORUFI02G33520,
ORUFI02G33830, ORUFI02G34080, ORUFI02G34140, ORUFI02G34240, ORUFI02G34910, ORUFI02G35760, ORUFI02G35890, ORUFI02G36100, ORUFI02G36270, ORUFI02G36470, ORUFI02G36480, ORUFI02G37660, ORUFI02G37720, ORUFI02G38830, ORUFI02G39260, ORUFI02G39900, ORUFI02G40260, ORUFI03G00130, ORUFI03G00450, ORUFI03G00700, ORUFI03G00790, ORUFI03G01230, ORUFI03G01760, ORUFI03G01780, ORUFI03G03530,
ORUFI03G03600, ORUFI03G04660, ORUFI03G05890, ORUFI03G06100, ORUFI03G07200, ORUFI03G07820, ORUFI03G07990, ORUFI03G08000, ORUFI03G08210, ORUFI03G08790, ORUFI03G08910, ORUFI03G09820, ORUFI03G09870, ORUFI03G09970, ORUFI03G10010, ORUFI03G10890, ORUFI03G12630, ORUFI03G13470, ORUFI03G13730, ORUFI03G14300, ORUFI03G14980, ORUFI03G15340, ORUFI03G15900, ORUFI03G16560, ORUFI03G16600,
ORUFI03G17810, ORUFI03G17820, ORUFI03G19610, ORUFI03G21500, ORUFI03G22180, ORUFI03G22590, ORUFI03G23050, ORUFI03G23160, ORUFI03G24190, ORUFI03G24420, ORUFI03G24570, ORUFI03G24640, ORUFI03G24660, ORUFI03G24670, ORUFI03G26470, ORUFI03G26760, ORUFI03G27030, ORUFI03G27140, ORUFI03G27740, ORUFI03G28340, ORUFI03G28380, ORUFI03G28480, ORUFI03G29090, ORUFI03G29330, ORUFI03G29580,
ORUFI03G30480, ORUFI03G31300, ORUFI03G31380, ORUFI03G31940, ORUFI03G32700, ORUFI03G32800, ORUFI03G33580, ORUFI03G33830, ORUFI03G34020, ORUFI03G34280, ORUFI03G35510, ORUFI03G35810, ORUFI03G36640, ORUFI03G36930, ORUFI03G37040, ORUFI03G37130, ORUFI03G37380, ORUFI03G38000, ORUFI03G38570, ORUFI03G38580, ORUFI03G38850, ORUFI03G39480, ORUFI03G39610, ORUFI03G40030, ORUFI03G40080,
ORUFI03G40330, ORUFI03G40420, ORUFI03G40660, ORUFI03G40700, ORUFI03G41470, ORUFI03G41540, ORUFI03G41590, ORUFI03G42090, ORUFI03G42260, ORUFI03G42610, ORUFI03G43540, ORUFI04G00300, ORUFI04G00360, ORUFI04G00580, ORUFI04G00710, ORUFI04G00770, ORUFI04G01140, ORUFI04G01210, ORUFI04G01230, ORUFI04G01460, ORUFI04G02020, ORUFI04G02040, ORUFI04G02070, ORUFI04G02190, ORUFI04G04060,
ORUFI04G04180, ORUFI04G04430, ORUFI04G04460, ORUFI04G04500, ORUFI04G05470, ORUFI04G05660, ORUFI04G06460, ORUFI04G06470, ORUFI04G06540, ORUFI04G07520, ORUFI04G07660, ORUFI04G07730, ORUFI04G07820, ORUFI04G09340, ORUFI04G09790, ORUFI04G10120, ORUFI04G10140, ORUFI04G10180, ORUFI04G10400, ORUFI04G10430, ORUFI04G11710, ORUFI04G11980, ORUFI04G12190, ORUFI04G13370, ORUFI04G13710,
ORUFI04G14050, ORUFI04G14530, ORUFI04G16050, ORUFI04G16060, ORUFI04G16320, ORUFI04G17680, ORUFI04G18860, ORUFI04G18890, ORUFI04G19090, ORUFI04G19990, ORUFI04G20280, ORUFI04G20580, ORUFI04G20900, ORUFI04G21000, ORUFI04G21630, ORUFI04G21640, ORUFI04G22490, ORUFI04G22930, ORUFI04G22940, ORUFI04G23120, ORUFI04G23740, ORUFI04G23780, ORUFI04G24520, ORUFI04G25260, ORUFI04G26060,
ORUFI04G26090, ORUFI04G26200, ORUFI04G26430, ORUFI04G27020, ORUFI04G27060, ORUFI04G27320, ORUFI04G28170, ORUFI04G28840, ORUFI04G29070, ORUFI04G30630, ORUFI04G31340, ORUFI04G31670, ORUFI04G31860, ORUFI04G31900, ORUFI04G31910, ORUFI05G00620, ORUFI05G01260, ORUFI05G01480, ORUFI05G02020, ORUFI05G02610, ORUFI05G02920, ORUFI05G03490, ORUFI05G03670, ORUFI05G04400, ORUFI05G06230,
ORUFI05G07110, ORUFI05G07750, ORUFI05G07830, ORUFI05G08270, ORUFI05G08620, ORUFI05G08980, ORUFI05G09020, ORUFI05G09070, ORUFI05G09350, ORUFI05G09850, ORUFI05G10770, ORUFI05G11060, ORUFI05G11370, ORUFI05G11510, ORUFI05G11730, ORUFI05G11870, ORUFI05G12120, ORUFI05G12220, ORUFI05G12440, ORUFI05G12450, ORUFI05G13590, ORUFI05G13920, ORUFI05G13940, ORUFI05G14560, ORUFI05G14700,
ORUFI05G15410, ORUFI05G15810, ORUFI05G16300, ORUFI05G16520, ORUFI05G17240, ORUFI05G17340, ORUFI05G19010, ORUFI05G19660, ORUFI05G19920, ORUFI05G20300, ORUFI05G20660, ORUFI05G21990, ORUFI05G22260, ORUFI05G22890, ORUFI05G22960, ORUFI05G23250, ORUFI05G23950, ORUFI05G24180, ORUFI05G24300, ORUFI05G24450, ORUFI05G25650, ORUFI05G25750, ORUFI05G26140, ORUFI05G26770, ORUFI05G27650,
ORUFI05G27760, ORUFI05G28080, ORUFI05G28810, ORUFI05G30040, ORUFI06G00110, ORUFI06G00280, ORUFI06G00400, ORUFI06G00650, ORUFI06G01520, ORUFI06G01710, ORUFI06G01870, ORUFI06G02800, ORUFI06G02890, ORUFI06G02940, ORUFI06G03080, ORUFI06G05150, ORUFI06G06550, ORUFI06G06840, ORUFI06G07430, ORUFI06G08440, ORUFI06G08530, ORUFI06G08770, ORUFI06G09290, ORUFI06G09300, ORUFI06G09360,
ORUFI06G09620, ORUFI06G10560, ORUFI06G10630, ORUFI06G11370, ORUFI06G11430, ORUFI06G11830, ORUFI06G11870, ORUFI06G11920, ORUFI06G12540, ORUFI06G12860, ORUFI06G13040, ORUFI06G13190, ORUFI06G13230, ORUFI06G13340, ORUFI06G13610, ORUFI06G14080, ORUFI06G14700, ORUFI06G14760, ORUFI06G14960, ORUFI06G15480, ORUFI06G15590, ORUFI06G15870, ORUFI06G16520, ORUFI06G17060, ORUFI06G17410,
ORUFI06G18670, ORUFI06G19640, ORUFI06G19650, ORUFI06G21390, ORUFI06G22230, ORUFI06G22360, ORUFI06G23200, ORUFI06G23830, ORUFI06G23880, ORUFI06G24330, ORUFI06G24640, ORUFI06G24830, ORUFI06G25130, ORUFI06G25570, ORUFI06G25790, ORUFI06G25850, ORUFI06G26510, ORUFI06G26590, ORUFI06G26780, ORUFI06G27030, ORUFI06G27300, ORUFI06G28010, ORUFI06G28060, ORUFI06G28070, ORUFI06G28320,
ORUFI06G28500, ORUFI06G28660, ORUFI06G29210, ORUFI06G29240, ORUFI06G29340, ORUFI06G29840, ORUFI06G30100, ORUFI07G00050, ORUFI07G00140, ORUFI07G00850, ORUFI07G01070, ORUFI07G02110, ORUFI07G02910, ORUFI07G03200, ORUFI07G03530, ORUFI07G04230, ORUFI07G04410, ORUFI07G04680, ORUFI07G04690, ORUFI07G05660, ORUFI07G05760, ORUFI07G06040, ORUFI07G06130, ORUFI07G06620, ORUFI07G06650,
ORUFI07G07160, ORUFI07G07170, ORUFI07G09010, ORUFI07G09570, ORUFI07G09770, ORUFI07G10710, ORUFI07G10890, ORUFI07G11720, ORUFI07G12130, ORUFI07G12350, ORUFI07G12690, ORUFI07G12990, ORUFI07G13640, ORUFI07G14520, ORUFI07G15290, ORUFI07G15420, ORUFI07G15670, ORUFI07G16930, ORUFI07G17360, ORUFI07G18570, ORUFI07G18890, ORUFI07G20130, ORUFI07G20280, ORUFI07G20780, ORUFI07G21360,
ORUFI07G21800, ORUFI07G21940, ORUFI07G21980, ORUFI07G23170, ORUFI07G23410, ORUFI07G23570, ORUFI07G24500, ORUFI07G25470, ORUFI07G25670, ORUFI07G26560, ORUFI07G26600, ORUFI07G26730, ORUFI07G27870, ORUFI07G27960, ORUFI07G28180, ORUFI07G28210, ORUFI08G01830, ORUFI08G02010, ORUFI08G02330, ORUFI08G03670, ORUFI08G04050, ORUFI08G04170, ORUFI08G05660, ORUFI08G05920, ORUFI08G06020,
ORUFI08G06230, ORUFI08G07220, ORUFI08G07340, ORUFI08G07420, ORUFI08G07430, ORUFI08G07750, ORUFI08G08420, ORUFI08G08520, ORUFI08G08610, ORUFI08G08790, ORUFI08G09060, ORUFI08G09080, ORUFI08G09140, ORUFI08G09350, ORUFI08G09910, ORUFI08G09930, ORUFI08G10140, ORUFI08G10670, ORUFI08G10910, ORUFI08G11100, ORUFI08G11120, ORUFI08G11800, ORUFI08G11920, ORUFI08G12020, ORUFI08G12370,
ORUFI08G12400, ORUFI08G12900, ORUFI08G13220, ORUFI08G13330, ORUFI08G13440, ORUFI08G13640, ORUFI08G15000, ORUFI08G15260, ORUFI08G15860, ORUFI08G16240, ORUFI08G17150, ORUFI08G17240, ORUFI08G17440, ORUFI08G17590, ORUFI08G17650, ORUFI08G18600, ORUFI08G18840, ORUFI08G19400, ORUFI08G20290, ORUFI08G20410, ORUFI08G20640, ORUFI08G20720, ORUFI08G21710, ORUFI08G21720, ORUFI08G23320,
ORUFI08G23560, ORUFI08G23790, ORUFI08G23930, ORUFI08G24180, ORUFI08G24380, ORUFI08G24580, ORUFI08G24930, ORUFI08G25210, ORUFI08G25640, ORUFI09G01330, ORUFI09G01840, ORUFI09G02270, ORUFI09G02350, ORUFI09G02650, ORUFI09G02780, ORUFI09G02800, ORUFI09G03250, ORUFI09G03620, ORUFI09G03720, ORUFI09G04750, ORUFI09G05060, ORUFI09G05520, ORUFI09G05990, ORUFI09G06260, ORUFI09G06920,
ORUFI09G07550, ORUFI09G08220, ORUFI09G08240, ORUFI09G08650, ORUFI09G09310, ORUFI09G09840, ORUFI09G09990, ORUFI09G10250, ORUFI09G10450, ORUFI09G11340, ORUFI09G11540, ORUFI09G11560, ORUFI09G11760, ORUFI09G12740, ORUFI09G13000, ORUFI09G13140, ORUFI09G13170, ORUFI09G14330, ORUFI09G14970, ORUFI09G14990, ORUFI09G15390, ORUFI09G15550, ORUFI09G15630, ORUFI09G16510, ORUFI09G16700,
ORUFI09G17880, ORUFI09G18350, ORUFI09G20080, ORUFI09G20690, ORUFI09G21090, ORUFI09G21470, ORUFI09G22170, ORUFI10G00220, ORUFI10G00240, ORUFI10G00320, ORUFI10G00460, ORUFI10G00470, ORUFI10G00500, ORUFI10G00710, ORUFI10G02210, ORUFI10G02300, ORUFI10G02480, ORUFI10G03520, ORUFI10G03670, ORUFI10G03920, ORUFI10G05020, ORUFI10G05410, ORUFI10G06580, ORUFI10G06600, ORUFI10G06670,
ORUFI10G06810, ORUFI10G06860, ORUFI10G07110, ORUFI10G07370, ORUFI10G08400, ORUFI10G09550, ORUFI10G09570, ORUFI10G09810, ORUFI10G10300, ORUFI10G10800, ORUFI10G10940, ORUFI10G11090, ORUFI10G11470, ORUFI10G11580, ORUFI10G11720, ORUFI10G11780, ORUFI10G12500, ORUFI10G13870, ORUFI10G13890, ORUFI10G14180, ORUFI10G16610, ORUFI10G17510, ORUFI10G17720, ORUFI10G17750, ORUFI10G20360,
ORUFI10G20700, ORUFI11G00980, ORUFI11G01450, ORUFI11G02170, ORUFI11G02900, ORUFI11G02940, ORUFI11G03930, ORUFI11G07020, ORUFI11G07270, ORUFI11G07390, ORUFI11G07460, ORUFI11G08210, ORUFI11G08270, ORUFI11G08810, ORUFI11G09180, ORUFI11G10720, ORUFI11G11420, ORUFI11G12050, ORUFI11G13200, ORUFI11G14290, ORUFI11G15180, ORUFI11G15340, ORUFI11G15830, ORUFI11G15890, ORUFI11G16030,
ORUFI11G16400, ORUFI11G18030, ORUFI11G18190, ORUFI11G18870, ORUFI11G18910, ORUFI11G19200, ORUFI11G19380, ORUFI11G21510, ORUFI11G21860, ORUFI11G22120, ORUFI11G22240, ORUFI11G24050, ORUFI11G24280, ORUFI11G24670, ORUFI11G25070, ORUFI12G00010, ORUFI12G00360, ORUFI12G00560, ORUFI12G01090, ORUFI12G02170, ORUFI12G03120, ORUFI12G03990, ORUFI12G04350, ORUFI12G04500, ORUFI12G04710,
ORUFI12G04830, ORUFI12G05220, ORUFI12G05850, ORUFI12G07420, ORUFI12G07460, ORUFI12G07590, ORUFI12G08210, ORUFI12G08280, ORUFI12G08550, ORUFI12G08680, ORUFI12G09260, ORUFI12G10120, ORUFI12G10340, ORUFI12G11450, ORUFI12G11460, ORUFI12G11860, ORUFI12G12010, ORUFI12G12260, ORUFI12G12330, ORUFI12G12560, ORUFI12G12810, ORUFI12G12900, ORUFI12G12940, ORUFI12G13530, ORUFI12G13740,
ORUFI12G13750, ORUFI12G14020, ORUFI12G14090, ORUFI12G16300, ORUFI12G16460, ORUFI12G17210, ORUFI12G17510, ORUFI12G20390, ORUFI12G20590, ORUFI12G21240, ORUFI12G21290, ORUFI12G21490, ORUFI12G21550, ORUFI12G21880, ORUFI12G21950, ORUFI12G22100, ORUFI12G22340
